Sulfur metabolism in Gibberella zeae (strain PH-1 / ATCC MYA-4620 / FGSC 9075 / NRRL 31084)
Subsystem of Path2Models BMID000000141470, a genome-scale metabolic model of Gibberella zeae (strain PH-1 / ATCC MYA-4620 / FGSC 9075 / NRRL 31084). It holds 12 reactions and 12 genes.
The model assigns no subsystems; reactions are grouped by the KEGG pathway of their KEGG reaction, so a group may be only a fragment of its pathway. Arrows are two-way because the pipeline did not curate directions.

1. O3-acetyl-L-serine:hydrogen-sulfide 2-amino-2-carboxyethyltransferase, EC 2.5.1.47, 2.5.1.49, 2.5.1.65, 4.2.99.8
   acetate + L-cysteine zwitterion ⇌ O-acetyl-L-serine zwitterion + hydrogen sulfide  (intracellular)
   Genes: FG00903_1 or FG07287_1

2. O4-succinyl-L-homoserine:hydrogen sulfide S-(3-amino-3-carboxypropyl)transferase, EC 2.5.1.-, 2.5.1.48, 4.2.99.9
   O-succinyl-L-homoserinate(1-) + hydrogen sulfide ⇌ homocysteine zwitterion + succinate(2-)  (intracellular)
   Genes: FG09855_1

3. hydrogen-sulfide:NADP+ oxidoreductase, EC 1.8.1.2, 1.8.2.2
   3 H2O + 3 NADP(+) + hydrogen sulfide ⇌ 3 H(+) + 3 NADPH + HSO(3)(-)  (intracellular)
   Genes: FG02482_1 or FG08463_1

4. adenosine 3',5'-bisphosphate,sulfite:oxidized-thioredoxin oxidoreductase (3'-phosphoadenosine-5'-phosphosulfate -forming), EC 1.8.4.8
   H(+) + thioredoxin disulfide + adenosine 3',5'-bisphosphate + HSO(3)(-) ⇌ thioredoxin + 3'-phosphoadenosine-5'-phosphosulfate  (intracellular)
   Genes: FG08528_1

5. ATP:adenylylsulfate 3'-phosphotransferase, EC 2.7.1.25
   H(+) + 3'-phosphoadenosine-5'-phosphosulfate + ADP ⇌ adenosine 5'-phosphosulfate + ATP  (intracellular)
   Genes: FG01329_1 or FG07103_1 or FG09532_1

6. ATP:sulfate adenylyltransferase, EC 2.7.7.4
   H(+) + ATP + sulfate ⇌ diphosphate(3-) + adenosine 5'-phosphosulfate  (intracellular)
   Genes: FG08875_1

7. 3'-Phospho-5'-adenylyl sulfate 3'-phosphohydrolase, EC 3.1.3.7
   H2O + 3'-phosphoadenosine-5'-phosphosulfate ⇌ adenosine 5'-phosphosulfate + phosphate  (intracellular)
   Genes: FG07103_1 or FG09532_1 or FG01329_1

8. ADP:sulfate adenylyltransferase, EC 2.7.7.5
   H(+) + sulfate + ADP ⇌ adenosine 5'-phosphosulfate + phosphate  (intracellular)
   Genes: FG08875_1

9. Adenylylsulfate sulfohydrolase, EC 3.6.2.1
   H2O + adenosine 5'-phosphosulfate ⇌ 2 H(+) + AMP + sulfate  (intracellular)
   Genes: FG08875_1

10. Sulfite:oxygen oxidoreductase, EC 1.8.3.1
   H2O + dioxygen + HSO(3)(-) ⇌ H(+) + hydrogen peroxide + sulfate  (intracellular)
   Genes: FG02880_1 or FG07500_1

11. Hydrogen-sulfide:ferredoxin oxidoreductase, EC 1.8.7.1
   8 H(+) + 3 reduced ferredoxin + HSO(3)(-) ⇌ 3 oxidized ferredoxin + 3 H2O + hydrogen sulfide  (intracellular)
   Genes: FG02482_1 or FG08463_1

12. hydrogen-sulfide:acceptor oxidoreductase, EC 1.8.99.1
   3 H2O + hydrogen sulfide + an oxidized electron acceptor ⇌ 6 H(+) + AH2 + HSO(3)(-)  (intracellular)
   Genes: FG02482_1 or FG08463_1

Genes: FG08875_1, FG01329_1, FG07103_1, FG09532_1, FG09855_1, FG00903_1, FG07287_1, FG08528_1, FG02880_1, FG07500_1, FG02482_1, FG08463_1